One subsystem of EMBL GEMs Pedobacter agri PB92, a genome-scale metabolic model of Pedobacter agri PB92: 3 reactions and 2 genes.
The model file names no subsystems; reactions are grouped by the subsystem or pathway that their identifiers have in BiGG, VMH, KEGG or MetaCyc, so a group may be only a fragment of its pathway.

1. L-alanine dehydrogenase, EC 1.4.1.1
   L-Alanine + H2O + NAD+ -> H+ + NADH + Ammonium + Pyruvate  (cytosol)
   Genes: OQZ29_RS06230 [WP_010599181_1]

2. Ornithine transacetylase, EC 2.3.1.35
   N2-Acetyl-L-ornithine + L-Glutamate <-> N-Acetyl-L-glutamate + Ornithine  (cytosol)
   Genes: OQZ29_RS13755 [WP_010599088_1]

3. Phosphoserine:homoserine phosphotransferase
   L-Homoserine + O-Phospho-L-serine -> O-Phospho-L-homoserine + L-Serine  (cytosol)

Genes: OQZ29_RS06230, OQZ29_RS13755

Subsystem: Amino Acid Metabolism